Organism: Medicago truncatula
Source: MapMan bin assignment (PLAZA 5.0)

Genes assigned to this bin (2):
- Medtr8g090190
- Medtr3g087140

MapMan bin: Protein homeostasis > ubiquitin-proteasome system > ubiquitin-fold protein deconjugation > ubiquitin deconjugation > UBP deubiquitinase activities > deubiquitinase (UBP3-4)
Identifier: 19.2.3.1.1.2
Parent bin: Protein homeostasis > ubiquitin-proteasome system > ubiquitin-fold protein deconjugation > ubiquitin deconjugation > UBP deubiquitinase activities
